AMP biosynthesis via salvage pathway in Stenotrophomonas beteli

Class: Purine metabolism. Proteins placed by automatic annotation (unreviewed entries).

Sub-pathway: AMP from ADP
Step 1 of 1: adenylate kinase (EC 2.7.4.3). Genes: adk (ARC23_15430, A0A0R0AIQ6)
  AMP + ATP = 2 ADP [RHEA:12973]

Sub-pathway: AMP from adenine
Step 1 of 1: adenine phosphoribosyltransferase (EC 2.4.2.7). Genes: apt (ARC23_16950, A0A0R0AT96)
  AMP + diphosphate = 5-phospho-alpha-D-ribose 1-diphosphate + adenine [RHEA:16609]
